Nucleotide metabolism > purines > GMP biosynthesis > AMP deaminase activities > membrane-associated AMP deaminase (FAC1)
Olea europaea, MapMan bin assignment (PLAZA 5.0)

Identifier: 6.1.2.1.1
Parent bin: Nucleotide metabolism > purines > GMP biosynthesis > AMP deaminase activities

Genes assigned to this bin (3):
- Oeu038756.1
- Oeu057175.3
- Oeu028413.2
